A KEGG organism pathway
Organism: Talpa occidentalis (Iberian mole) (Eukaryotes > Animals > Mammals > Eulipotyphla)
Genes are placed on KEGG's reference pathway by orthology. The organism may not use every step.

## Interactions and regulation (reference wiring, genes placed by orthology)
- Triiodothyronine activates the complex of ITGB3 + ITGAV.
- The complex of ITGB3 + ITGAV indirectly activates PLCB4 group (PLCB4, PLCB1, PLCB2, PLCB3, PLCD3, PLCD4, PLCD1, PLCE1, PLCG1, PLCG2, PLCZ1) and HRAS/KRAS/NRAS.
- HRAS/KRAS/NRAS activates RAF1.
- RAF1 activates MAP2K1/MAP2K2 by phosphorylation.
- MAP2K1/MAP2K2 activates MAPK1/MAPK3 by phosphorylation.
- MAPK1/MAPK3 activates STAT1, TP53, ESR1 and THRB by phosphorylation.
- MAPK1/MAPK3 activates ATP1A1 group (ATP1A1, ATP1A4, ATP1A3, ATP1B2, ATP1B1, ATP1B4, ATP1B3, FXYD2, 119241404 [ATP1A]).
- PLCB4 group activates D-myo-Inositol 1,4,5-trisphosphate and Diacylglycerol.
- Diacylglycerol activates PRKCA/PRKCB/PRKCG.
- PRKCA/PRKCB/PRKCG indirectly activates MAPK1/MAPK3.
- PRKCA/PRKCB/PRKCG activates SLC9A1 by phosphorylation.
- 3',5'-Cyclic AMP activates PRKACB/PRKACA.
- PRKACB/PRKACA activates MAP2K1/MAP2K2.
- The complex of NCOR1 + SIN3A + HDAC1/HDAC2/HDAC3 binds the complex of THRA/THRB + RXRA/RXRB/RXRG.
- Triiodothyronine binds THRA/THRB.
- Thyroxine activates the complex of ITGB3 + ITGAV.
- Calcium cation activates PRKCA/PRKCB/PRKCG.
- The complex of KAT2A/KAT2B + NCOA1/NCOA2/NCOA3 + CREBBP/EP300 binds the complex of THRA/THRB + RXRA/RXRB/RXRG.
- The complex of MED4 group (MED4, MED12, MED12L, MED13, MED13L, MED14, MED16, MED17, MED24, MED27, MED30, 119250764 [MED30]) + MED1 + MED4 group binds the complex of THRA/THRB + RXRA/RXRB/RXRG.
- Triiodothyronine activates the complex of ITGB3 + ITGAV.
- The complex of ITGB3 + ITGAV activates SRC.
- SRC activates PIK3CD group (PIK3CD, PIK3CA, PIK3CB, PIK3R3, PIK3R2, PIK3R1) by phosphorylation.
- PIK3CD group indirectly activates ATP1A1 group.
- PIK3CD group activates Phosphatidylinositol-3,4,5-trisphosphate.
- PIK3CD group activates THRA.
- PIK3CD group indirectly induces expression of RCAN2 and HIF1A.
- Phosphatidylinositol-3,4,5-trisphosphate activates AKT1/AKT3/AKT2.
- AKT1/AKT3/AKT2 activates MDM2, TBC1D4 and PFKFB2 by phosphorylation.
- AKT1/AKT3/AKT2 inhibits GSK3B, TSC2, BAD, FOXO1 and CASP9 by phosphorylation.
- TSC2 inhibits RHEB.
- RHEB activates MTOR.
- GSK3B inhibits CTNNB1 by phosphorylation.
- MDM2 inhibits TP53.
- HIF1A induces expression of SLC2A1 and PFKP/PFKM/PFKL.
- THRB induces expression of CCND1/119246910 [CCND1], GATA4, RCAN1, HIF1A, MYC, MYH6/119238070 [MYH6_7], ATP2A3/ATP2A1/ATP2A2, PLN, WNT4 and CTNNB1.
- Triiodothyronine binds THRB and THRA.
- THRB activates PIK3CD group.
- PDPK1 activates AKT1/AKT3/AKT2.
- THRA induces expression of MYH6/119238070 [MYH6_7], ATP2A3/ATP2A1/ATP2A2, PLN, WNT4, CTNNB1, NOTCH1 group (NOTCH1, NOTCH2, NOTCH3, NOTCH4) and BMP4.
- Thyroxine binds THRA.
- THRA activates ACTG1/ACTB.

## Genes
- WNT4 (119237039): protein Wnt-4 isoform X1 [K00408]
- PFKP (119244646): ATP-dependent 6-phosphofructokinase, platelet type isoform X2 [K00850; EC 2.7.1.11]
- PFKM (119247590): ATP-dependent 6-phosphofructokinase, muscle type isoform X1 [K00850; EC 2.7.1.11]
- PFKL (119257153): ATP-dependent 6-phosphofructokinase, liver type [K00850; EC 2.7.1.11]
- PIK3CD (119236721): phosphatidylinositol 4,5-bisphosphate 3-kinase catalytic subunit delta isoform [K00922; EC 2.7.1.153]
- PIK3CA (119257304): phosphatidylinositol 4,5-bisphosphate 3-kinase catalytic subunit alpha isoform [K00922; EC 2.7.1.153]
- PIK3CB (119257726): phosphatidylinositol 4,5-bisphosphate 3-kinase catalytic subunit beta isoform isoform X1 [K00922; EC 2.7.1.153]
- PLCG1 (119235450): 1-phosphatidylinositol 4,5-bisphosphate phosphodiesterase gamma-1 isoform X1 [K01116; EC 3.1.4.11]
- FXYD2 (119240716): sodium/potassium-transporting ATPase subunit gamma isoform X1 [K01538]
- ATP1A1 (119237084): sodium/potassium-transporting ATPase subunit alpha-1 isoform X1 [K01539; EC 7.2.2.13]
- ATP1A4 (119241403): sodium/potassium-transporting ATPase subunit alpha-4 isoform X1 [K01539; EC 7.2.2.13]
- 119241404: sodium/potassium-transporting ATPase subunit alpha-2 isoform X2 [K01539; EC 7.2.2.13]
- ATP1A3 (119249373): sodium/potassium-transporting ATPase subunit alpha-3 [K01539; EC 7.2.2.13]
- ATP1B2 (119232242): sodium/potassium-transporting ATPase subunit beta [K01540]
- ATP1B1 (119241311): sodium/potassium-transporting ATPase subunit beta [K01540]
- ATP1B4 (119246544): sodium/potassium-transporting ATPase subunit beta [K01540]
- ATP1B3 (119257710): sodium/potassium-transporting ATPase subunit beta [K01540]
- DIO1 (119236623): type I iodothyronine deiodinase isoform X1 [K01562; EC 1.21.99.4]
- CTNNB1 (119258501): catenin beta-1 [K02105]
- BAD (119250022): bcl2-associated agonist of cell death isoform X1 [K02158]
- NOTCH1 (119230734): Notch 1 [K02599]
- PIK3R3 (119237093): phosphatidylinositol 3-kinase regulatory subunit gamma isoform X1 [K02649]
- PIK3R2 (119241117): phosphatidylinositol 3-kinase regulatory subunit beta [K02649]
- PIK3R1 (119260810): phosphatidylinositol 3-kinase regulatory subunit alpha isoform X1 [K02649]
- PRKCA (119231758): protein kinase C alpha type [K02677; EC 2.7.11.13]
- HRAS (119249824): GTPase HRas isoform X1 [K02833]
- GSK3B (119257489): glycogen synthase kinase-3 beta isoform X1 [K03083; EC 2.7.11.26]
- PRKACB (119236720): cAMP-dependent protein kinase catalytic subunit beta isoform X2 [K04345; EC 2.7.11.11]
- PRKACA (119241031): cAMP-dependent protein kinase catalytic subunit alpha isoform X1 [K04345; EC 2.7.11.11]
- RAF1 (119255730): RAF proto-oncogene serine/threonine-protein kinase isoform X1 [K04366; EC 2.7.11.1]
- MAP2K1 (119238768): dual specificity mitogen-activated protein kinase kinase 1 isoform X1 [K04368; EC 2.7.12.2]
- MAP2K2 (119240577): dual specificity mitogen-activated protein kinase kinase 2 [K04369; EC 2.7.12.2]
- MAPK1 (119234388): mitogen-activated protein kinase 1 [K04371; EC 2.7.11.24]
- MAPK3 (119241775): LOW QUALITY PROTEIN: mitogen-activated protein kinase 3 [K04371; EC 2.7.11.24]
- MYC (119238040): LOW QUALITY PROTEIN: myc proto-oncogene protein [K04377]
- CASP9 (119235667): caspase-9 isoform X1 [K04399; EC 3.4.22.62]
- TP53 (119230677): cellular tumor antigen p53 [K04451]
- AKT1 (119239481): RAC-alpha serine/threonine-protein kinase [K04456; EC 2.7.11.1]
- AKT3 (119244519): RAC-gamma serine/threonine-protein kinase isoform X3 [K04456; EC 2.7.11.1]
- AKT2 (119249321): RAC-beta serine/threonine-protein kinase [K04456; EC 2.7.11.1]
- CREBBP (119241984): LOW QUALITY PROTEIN: CREB-binding protein [K04498; EC 2.3.1.48]
- EP300 (119247225): histone acetyltransferase p300 [K04498; EC 2.3.1.48]
- 119246910: G1/S-specific cyclin-D1 [K04503]
- CCND1 (119249876): G1/S-specific cyclin-D1 [K04503]
- NCOR1 (119232474): nuclear receptor co-repressor 1 [K04650]
- BMP4 (119239102): bone morphogenetic protein 4 [K04662]
- THRA (119232519): thyroid hormone receptor alpha [K05547]
- ACTG1 (119230923): actin, cytoplasmic 2 [K05692]
- ACTB (119241647): actin, cytoplasmic 1 [K05692]
- SRC (119233001): proto-oncogene tyrosine-protein kinase Src [K05704; EC 2.7.10.2]
- SLC9A1 (119235177): sodium/hydrogen exchanger 1 [K05742]
- PLN (119252831): cardiac phospholamban [K05852]
- ATP2A3 (119231305): sarcoplasmic/endoplasmic reticulum calcium ATPase 3 isoform X1 [K05853; EC 7.2.2.10]
- ATP2A1 (119241790): sarcoplasmic/endoplasmic reticulum calcium ATPase 1 isoform X1 [K05853; EC 7.2.2.10]
- ATP2A2 (119245001): sarcoplasmic/endoplasmic reticulum calcium ATPase 2 isoform X1 [K05853; EC 7.2.2.10]
- PLCD3 (119231603): 1-phosphatidylinositol 4,5-bisphosphate phosphodiesterase delta-3 [K05857; EC 3.1.4.11]
- PLCD4 (119256210): 1-phosphatidylinositol 4,5-bisphosphate phosphodiesterase delta-4 isoform X1 [K05857; EC 3.1.4.11]
- PLCD1 (119257994): 1-phosphatidylinositol 4,5-bisphosphate phosphodiesterase delta-1 isoform X1 [K05857; EC 3.1.4.11]
- PLCB4 (119232648): 1-phosphatidylinositol 4,5-bisphosphate phosphodiesterase beta-4 [K05858; EC 3.1.4.11]
- PLCB1 (119232657): 1-phosphatidylinositol 4,5-bisphosphate phosphodiesterase beta-1 isoform X6 [K05858; EC 3.1.4.11]
- PLCB2 (119238483): 1-phosphatidylinositol 4,5-bisphosphate phosphodiesterase beta-2 [K05858; EC 3.1.4.11]
- PLCB3 (119250024): 1-phosphatidylinositol 4,5-bisphosphate phosphodiesterase beta-3 [K05858; EC 3.1.4.11]
- PLCG2 (119249121): 1-phosphatidylinositol 4,5-bisphosphate phosphodiesterase gamma-2 [K05859; EC 3.1.4.11]
- PLCE1 (119234334): 1-phosphatidylinositol 4,5-bisphosphate phosphodiesterase epsilon-1 isoform X4 [K05860; EC 3.1.4.11]
- PLCZ1 (119247660): 1-phosphatidylinositol 4,5-bisphosphate phosphodiesterase zeta-1 isoform X1 [K05861; EC 3.1.4.11]
- KAT2A (119231953): histone acetyltransferase KAT2A isoform X1 [K06062; EC 2.3.1.48]
- KAT2B (119257210): LOW QUALITY PROTEIN: histone acetyltransferase KAT2B [K06062; EC 2.3.1.48]
- HDAC1 (119237269): histone deacetylase 1 [K06067; EC 3.5.1.98]
- HDAC2 (119252801): histone deacetylase 2 [K06067; EC 3.5.1.98]
- PDPK1 (119242012): 3-phosphoinositide-dependent protein kinase 1 [K06276; EC 2.7.11.1]
- ITGAV (119256010): integrin alpha-V isoform X1 [K06487]
- ITGB3 (119230608): integrin beta-3 [K06493]
- MDM2 (119247528): E3 ubiquitin-protein ligase Mdm2 isoform X1 [K06643; EC 2.3.2.27]
- FOXO1 (119258862): forkhead box protein O1 [K07201]
- MTOR (119235686): serine/threonine-protein kinase mTOR [K07203; EC 2.7.11.1]
- TSC2 (119242027): tuberin isoform X1 [K07207]
- RHEB (119249007): GTP-binding protein Rheb isoform X1 [K07208]
- SLC2A1 (119235258): solute carrier family 2, facilitated glucose transporter member 1 [K07299]
- DIO3 (119238335): thyroxine 5-deiodinase [K07754; EC 1.21.99.3]
- KRAS (119247626): GTPase KRas isoform X1 [K07827]
- NRAS (119236713): GTPase NRas [K07828]
- SLC16A10 (119252784): monocarboxylate transporter 10 [K08187]
- SLC16A2 (119246066): monocarboxylate transporter 8 [K08231]
- HIF1A (119239164): hypoxia-inducible factor 1 alpha [K08268]
- THRB (119257322): thyroid hormone receptor beta [K08362]
- RXRA (119231234): retinoic acid receptor RXR-alpha [K08524]
- RXRB (119252328): retinoic acid receptor RXR-beta isoform X1 [K08525]
- RXRG (119242278): retinoic acid receptor RXR-gamma [K08526]
- ESR1 (119253014): estrogen receptor alpha [K08550]
- SLCO1C1 (119247651): solute carrier organic anion transporter family member 1C1 [K08747]
- NCOA1 (119259503): nuclear receptor coactivator 1 isoform X1 [K09101; EC 2.3.1.48]
- GATA4 (119258041): GATA-binding protein 4 [K09183]
- STAT1 (119256041): signal transducer and activator of transcription 1-alpha/beta [K11220]
- NCOA2 (119240786): nuclear receptor coactivator 2 [K11255]
- NCOA3 (119236191): nuclear receptor coactivator 3 isoform X1 [K11256; EC 2.3.1.48]
- HDAC3 (119243344): histone deacetylase 3 [K11404; EC 3.5.1.98]
- SIN3A (119238403): paired amphipathic helix protein Sin3a isoform X1 [K11644]
- MED17 (119240390): mediator of RNA polymerase II transcription subunit 17 [K15133]
- MED30 (119238605): mediator of RNA polymerase II transcription subunit 30 [K15143]
- 119250764: mediator of RNA polymerase II transcription subunit 30 [K15143]
- MED1 (119230643): mediator of RNA polymerase II transcription subunit 1 [K15144]
- MED4 (119258911): mediator of RNA polymerase II transcription subunit 4 [K15146]
- MED14 (119245701): mediator of RNA polymerase II transcription subunit 14 [K15156]
- MED16 (119240479): mediator of RNA polymerase II transcription subunit 16 [K15159]
- MED12 (119246093): mediator of RNA polymerase II transcription subunit 12 [K15162]
- MED12L (119258184): mediator of RNA polymerase II transcription subunit 12 [K15162]
- MED13 (119232351): mediator of RNA polymerase II transcription subunit 13 [K15164]
- MED13L (119244948): mediator of RNA polymerase II transcription subunit 13 [K15164]
- MED24 (119232517): mediator of RNA polymerase II transcription subunit 24 [K15167]
- MED27 (119231243): mediator of RNA polymerase II transcription subunit 27 [K15170]
- 119238070: myosin-7 [K17751]
- MYH6 (119238932): myosin-6 [K17751]
- RCAN1 (119257213): calcipressin-1 [K17901]
- TBC1D4 (119259923): TBC1 domain family member 4 [K17902]
- RCAN2 (119252535): calcipressin-2 [K17903]
- DIO2 (119239315): LOW QUALITY PROTEIN: type II iodothyronine deiodinase [K17904; EC 1.21.99.4]
- PFKFB2 (119233431): 6-phosphofructo-2-kinase/fructose-2, 6-bisphosphatase 2 isoform X1 [K19029; EC 2.7.1.105, 3.1.3.46]
- PRKCB (119241818): protein kinase C beta type isoform X2 [K19662; EC 2.7.11.13]
- PRKCG (119249714): protein kinase C gamma type [K19663; EC 2.7.11.13]
- NOTCH2 (119236913): Notch 2 [K20994]
- NOTCH3 (119241055): Notch 3 [K20995]
- NOTCH4 (119252250): Notch 4 [K20996]

Name of this pathway: Thyroid hormone signaling pathway - Talpa occidentalis (Iberian mole)
KEGG pathway tod04919
Class: Organismal Systems > Endocrine system
